Cholesterol biosynthesis in Bodo saltans

Class: Steroid biosynthesis. Proteins placed by automatic annotation (unreviewed entries).

Member: diphosphomevalonate decarboxylase (EC 4.1.1.33). Genes: BSAL_15905 (A0A0S4JH23)
  (R)-5-diphosphomevalonate + ATP = isopentenyl diphosphate + ADP + CO2 + phosphate [RHEA:23732]
